Organism: Acidovorax carolinensis. Proteins placed by automatic annotation (unreviewed entries).

Other members. Genes: CBP34_07695 (A0A240U2B8), CBP36_08365 (A0A240UCR7)

Pathway: 3-chlorocatechol degradation (aromatic compound metabolism) in Acidovorax carolinensis.
